Organism: Candidatus Thermokryptus mobilis. Proteins placed by automatic annotation (unreviewed entries).

Sub-pathway: spermidine from putrescine
Step 1 of 1: spermidine synthase (EC 2.5.1.16). Genes: speE (JGI1_00176, A0A0S4MRE1)
  S-adenosyl 3-(methylsulfanyl)propylamine + putrescine = S-methyl-5'-thioadenosine + spermidine + H(+) [RHEA:12721]

Pathway: spermidine biosynthesis (amine and polyamine biosynthesis) in Candidatus Thermokryptus mobilis.
